triacylglycerol biosynthesis

Organism: Sorghum bicolor
Source: SorghumCyc 1.0.1 (computationally predicted pathway/genome database)

Identifier: TRIGLSYN-PWY
Synonyms: triglyceride biosynthesis; Kennedy pathway; TAG biosynthesis
Pathway class: Fatty Acids and Lipids
Expected taxonomic range: Eukaryota
Evidence: computational

Reaction steps:
1. a fatty acyl CoA + sn-glycerol-3-phosphate => a 2-lysophosphatidate + coenzyme A (EC 2.3.1.15; RXN-1381)
   no enzyme is linked to this step in the database
2. a fatty acyl CoA + a 2-lysophosphatidate => an L-phosphatidate + coenzyme A (EC 2.3.1.51; RXN-1623)
   enzyme: 1-acyl-sn-glycerol-3-phosphate acyltransferase 1, chloroplast precursor, putative, expressed, encoded by Sb06g029100.1 (SB06G029100.1)
3. an L-phosphatidate + H2O => a 1,2-diacylglycerol + phosphate (EC 3.1.3.4; PHOSPHATIDATE-PHOSPHATASE-RXN)
   enzyme: phosphatidate phosphatase, encoded by Sb10g024290.1 (SB10G024290.1), Sb10g024030.1 (SB10G024030.1), Sb09g027540.1 (SB09G027540.1), Sb07g015160.2 (SB07G015160.2), Sb07g015160.1 (SB07G015160.1), Sb03g031850.1 (SB03G031850.1), Sb03g030530.1 (SB03G030530.1), Sb03g006640.1 (SB03G006640.1), Sb02g020860.4 (SB02G020860.4), Sb02g020860.3 (SB02G020860.3), Sb02g020860.2 (SB02G020860.2), Sb02g020860.1 (SB02G020860.1)
4. a phosphatidylcholine + a 1,2-diacylglycerol => a triacylglycerol + a 2-lysophosphatidylcholine (EC 2.3.1.158; RXN-1641)
   no enzyme is linked to this step in the database
5. an acyl-CoA + a 1,2-diacylglycerol => a triacylglycerol + coenzyme A (EC 2.3.1.20; DIACYLGLYCEROL-O-ACYLTRANSFERASE-RXN)
   enzyme: diacylglycerol O-acyltransferase, encoded by Sb10g022270.1 (SB10G022270.1), Sb09g006110.1 (SB09G006110.1)
   follows step 3

Genes (15): Sb06g029100.1, Sb10g024290.1, Sb10g024030.1, Sb09g027540.1, Sb07g015160.2, Sb07g015160.1, Sb03g031850.1, Sb03g030530.1, Sb03g006640.1, Sb02g020860.4, Sb02g020860.3, Sb02g020860.2, Sb02g020860.1, Sb10g022270.1, Sb09g006110.1
